L-serine biosynthesis in Brucella anthropi ATCC 49188

Class: Amino-acid biosynthesis. Proteins placed by automatic annotation (unreviewed entries).

Sub-pathway: L-serine from 3-phospho-D-glycerate
Step 1 of 3: phosphoglycerate dehydrogenase (EC 1.1.1.95); 2-oxoglutarate reductase (EC 1.1.1.399). Genes: Oant_1229 (A6WY92), Oant_3104 (A6X3K8)
  (2R)-3-phosphoglycerate + NAD(+) = 3-phosphooxypyruvate + NADH + H(+) [RHEA:12641]
  (R)-2-hydroxyglutarate + NAD(+) = 2-oxoglutarate + NADH + H(+) [RHEA:49612]
Step 2 of 3: phosphoserine transaminase (EC 2.6.1.52). Genes: Oant_1228 (A6WY91)
  O-phospho-L-serine + 2-oxoglutarate = 3-phosphooxypyruvate + L-glutamate [RHEA:14329]
Step 3 of 3: phosphoserine phosphatase (EC 3.1.3.3). Genes: Oant_1800 (A6WZW2)
  O-phospho-L-serine + H2O = L-serine + phosphate [RHEA:21208]
  O-phospho-D-serine + H2O = D-serine + phosphate [RHEA:24873]
